Organism: Hypsibius exemplaris. Proteins placed by automatic annotation (unreviewed entries).

Sub-pathway: D-glyceraldehyde 3-phosphate and beta-D-fructose 6-phosphate from D-ribose 5-phosphate and D-xylulose 5-phosphate (non-oxidative stage)
Step 2 of 3: transaldolase (EC 2.2.1.2). Genes: BV898_03596 (A0A1W0X4X7)
  D-sedoheptulose 7-phosphate + D-glyceraldehyde 3-phosphate = D-erythrose 4-phosphate + beta-D-fructose 6-phosphate [RHEA:17053]

Sub-pathway: D-ribulose 5-phosphate from D-glucose 6-phosphate (oxidative stage)
Step 1 of 3: glucose-6-phosphate dehydrogenase (NADP(+)) (EC 1.1.1.49); glucose-6-phosphate dehydrogenase [NAD(P)(+)] (EC 1.1.1.363). Genes: BV898_06407 (A0A1W0WWQ9), BV898_00451 (A0A1W0XDS7)
  D-glucose 6-phosphate + NADP(+) = 6-phospho-D-glucono-1,5-lactone + NADPH + H(+) [RHEA:15841]
Step 3 of 3: phosphogluconate dehydrogenase (NADP(+)-dependent, decarboxylating) (EC 1.1.1.44). Genes: BV898_03446 (A0A1W0X5K1)
  6-phospho-D-gluconate + NADP(+) = D-ribulose 5-phosphate + CO2 + NADPH [RHEA:10116]

Not placed at a step:
Other members. Genes: BV898_13795 (A0A1W0W9N6), BV898_09621 (A0A1W0WMF9)

Pathway: pentose phosphate pathway (carbohydrate degradation) in Hypsibius exemplaris.
